# RNA processing > pre-mRNA splicing > spliceosome-associated non-snRNP MOS4-associated complex (MAC) > associated components

Organism: Asparagus officinalis
Source: MapMan bin assignment (PLAZA 5.0)

RNA processing > pre-mRNA splicing > spliceosome-associated non-snRNP MOS4-associated complex (MAC) > associated components > component MAC5 (1):
evm.TU.AsparagusV1_01.644.V1.1

RNA processing > pre-mRNA splicing > spliceosome-associated non-snRNP MOS4-associated complex (MAC) > associated components > component Bud13 (2):
evm.TU.AsparagusV1_08.695.V1.1, evm.TU.AsparagusV1_04.1657.V1.1

RNA processing > pre-mRNA splicing > spliceosome-associated non-snRNP MOS4-associated complex (MAC) > associated components > component Prp17 (1):
evm.TU.AsparagusV1_07.2668.V1.1

RNA processing > pre-mRNA splicing > spliceosome-associated non-snRNP MOS4-associated complex (MAC) > associated components > component MAC7 (1):
evm.TU.AsparagusV1_Unassigned.411.V1.1

RNA processing > pre-mRNA splicing > spliceosome-associated non-snRNP MOS4-associated complex (MAC) > associated components > component SYF1/MAC9 (1):
evm.TU.AsparagusV1_07.518.V1.1

RNA processing > pre-mRNA splicing > spliceosome-associated non-snRNP MOS4-associated complex (MAC) > associated components > component CRN/MAC10 (1):
evm.TU.AsparagusV1_01.2642.V1.1

RNA processing > pre-mRNA splicing > spliceosome-associated non-snRNP MOS4-associated complex (MAC) > associated components > component SYF2 (1):
evm.TU.AsparagusV1_08.72.V1.1

RNA processing > pre-mRNA splicing > spliceosome-associated non-snRNP MOS4-associated complex (MAC) > associated components > component MOS2 (1):
- evm.TU.AsparagusV1_04.1096.V1.1

RNA processing > pre-mRNA splicing > spliceosome-associated non-snRNP MOS4-associated complex (MAC) > associated components > component Bud31 (2):
- evm.TU.AsparagusV1_04.626.V1.1
- evm.TU.AsparagusV1_10.1729.V1.1

Identifier: 16.2.5.2
Parent bin: RNA processing > pre-mRNA splicing > spliceosome-associated non-snRNP MOS4-associated complex (MAC)
Child terms with annotated genes: RNA processing > pre-mRNA splicing > spliceosome-associated non-snRNP MOS4-associated complex (MAC) > associated components > component MAC5 (1); RNA processing > pre-mRNA splicing > spliceosome-associated non-snRNP MOS4-associated complex (MAC) > associated components > component Bud13 (2); RNA processing > pre-mRNA splicing > spliceosome-associated non-snRNP MOS4-associated complex (MAC) > associated components > component Prp17 (1); RNA processing > pre-mRNA splicing > spliceosome-associated non-snRNP MOS4-associated complex (MAC) > associated components > component MAC7 (1); RNA processing > pre-mRNA splicing > spliceosome-associated non-snRNP MOS4-associated complex (MAC) > associated components > component SYF1/MAC9 (1); RNA processing > pre-mRNA splicing > spliceosome-associated non-snRNP MOS4-associated complex (MAC) > associated components > component CRN/MAC10 (1); RNA processing > pre-mRNA splicing > spliceosome-associated non-snRNP MOS4-associated complex (MAC) > associated components > component SYF2 (1); RNA processing > pre-mRNA splicing > spliceosome-associated non-snRNP MOS4-associated complex (MAC) > associated components > component MOS2 (1); RNA processing > pre-mRNA splicing > spliceosome-associated non-snRNP MOS4-associated complex (MAC) > associated components > component Bud31 (2)
